Lysine biosynthesis - Pseudoduganella umbonata
KEGG pathway mum00300
Organism: Pseudoduganella umbonata (Prokaryotes > Bacteria > Betaproteobacteria > Pseudoduganella)
Genes are placed on KEGG's reference pathway by orthology. The organism may not use every step.
Class: Metabolism > Amino acid metabolism

[Lysine biosynthesis, succinyl-DAP pathway, aspartate => lysine (module M00016, complete in this genome)]
(1) L-Aspartate => 4-Phospho-L-aspartate. ATP + L-Aspartate <=> ADP + 4-Phospho-L-aspartate (R00480, EC 2.7.2.4). Catalysed by aspartate kinase: FCL38_00345.
(2) 4-Phospho-L-aspartate => L-Aspartate 4-semialdehyde. L-Aspartate 4-semialdehyde + Orthophosphate + NADP+ <=> 4-Phospho-L-aspartate + NADPH + H+ (R02291, EC 1.2.1.11). Catalysed by aspartate-semialdehyde dehydrogenase: asd (FCL38_13315).
(3) L-Aspartate 4-semialdehyde => (2S,4S)-4-Hydroxy-2,3,4,5-tetrahydrodipicolinate. L-Aspartate 4-semialdehyde + Pyruvate <=> (2S,4S)-4-Hydroxy-2,3,4,5-tetrahydrodipicolinate + H2O (R10147, EC 4.3.3.7). Catalysed by 4-hydroxy-tetrahydrodipicolinate synthase: FCL38_13540.
(4) (2S,4S)-4-Hydroxy-2,3,4,5-tetrahydrodipicolinate => 2,3,4,5-Tetrahydrodipicolinate. 2,3,4,5-Tetrahydrodipicolinate + NAD+ + H2O <=> (2S,4S)-4-Hydroxy-2,3,4,5-tetrahydrodipicolinate + NADH + H+ (R04198, EC 1.17.1.8). Catalysed by 4-hydroxy-tetrahydrodipicolinate reductase: dapB (FCL38_18090). Alternatively: 2,3,4,5-Tetrahydrodipicolinate + NADP+ + H2O <=> (2S,4S)-4-Hydroxy-2,3,4,5-tetrahydrodipicolinate + NADPH + H+ (R04199, EC 1.17.1.8). Catalysed by 4-hydroxy-tetrahydrodipicolinate reductase: dapB.
(5) 2,3,4,5-Tetrahydrodipicolinate => N-Succinyl-2-L-amino-6-oxoheptanedioate. Succinyl-CoA + 2,3,4,5-Tetrahydrodipicolinate + H2O <=> CoA + N-Succinyl-2-L-amino-6-oxoheptanedioate (R04365, EC 2.3.1.117). Catalysed by 2,3,4,5-tetrahydropyridine-2,6-dicarboxylate N-succinyltransferase: dapD (FCL38_11745).
(6) N-Succinyl-2-L-amino-6-oxoheptanedioate <=> N-Succinyl-LL-2,6-diaminoheptanedioate. N-Succinyl-LL-2,6-diaminoheptanedioate + 2-Oxoglutarate <=> N-Succinyl-2-L-amino-6-oxoheptanedioate + L-Glutamate (R04475, EC 2.6.1.17). Catalysed by N-succinyldiaminopimelate aminotransferase: FCL38_11740.
(7) N-Succinyl-LL-2,6-diaminoheptanedioate => LL-2,6-Diaminoheptanedioate. N-Succinyl-LL-2,6-diaminoheptanedioate + H2O <=> Succinate + LL-2,6-Diaminoheptanedioate (R02734, EC 3.5.1.18). Catalysed by succinyl-diaminopimelate desuccinylase: FCL38_07455, dapE (FCL38_11775).
(8) LL-2,6-Diaminoheptanedioate <=> meso-2,6-Diaminoheptanedioate (R02735, EC 5.1.1.7). Catalysed by diaminopimelate epimerase: dapF (FCL38_22225).
(9) meso-2,6-Diaminoheptanedioate => L-Lysine. meso-2,6-Diaminoheptanedioate <=> L-Lysine + CO2 (R00451, EC 4.1.1.20). Catalysed by diaminopimelate decarboxylase: lysA (FCL38_22850).

[Further reactions]
* 2-Oxoadipate <=> L-2-Aminoadipate. L-2-Aminoadipate + 2-Oxoglutarate <=> 2-Oxoadipate + L-Glutamate (R01939, EC 2.6.1.39). Catalysed by 2-aminoadipate transaminase: FCL38_11630.
* meso-2,6-Diaminoheptanedioate => UDP-N-acetylmuramoyl-L-alanyl-gamma-D-glutamyl-meso-2,6-diaminopimelate. ATP + UDP-N-acetylmuramoyl-L-alanyl-D-glutamate + meso-2,6-Diaminoheptanedioate <=> ADP + Orthophosphate + UDP-N-acetylmuramoyl-L-alanyl-gamma-D-glutamyl-meso-2,6-diaminopimelate (R02788, EC 6.3.2.13). Catalysed by UDP-N-acetylmuramoyl-L-alanyl-D-glutamate--2,6-diaminopimelate ligase: FCL38_25620.
* UDP-N-acetylmuramoyl-L-alanyl-gamma-D-glutamyl-meso-2,6-diaminopimelate => UDP-N-acetylmuramoyl-L-alanyl-D-glutamyl-6-carboxy-L-lysyl-D-alanyl-D-alanine. ATP + UDP-N-acetylmuramoyl-L-alanyl-gamma-D-glutamyl-meso-2,6-diaminopimelate + D-Alanyl-D-alanine <=> ADP + Orthophosphate + UDP-N-acetylmuramoyl-L-alanyl-D-glutamyl-6-carboxy-L-lysyl-D-alanyl-D-alanine (R04617, EC 6.3.2.10). Catalysed by UDP-N-acetylmuramoyl-tripeptide--D-alanyl-D-alanine ligase: murF (FCL38_25625).
* L-Homoserine <=> L-Aspartate 4-semialdehyde. L-Homoserine + NAD+ <=> L-Aspartate 4-semialdehyde + NADH + H+ (R01773, EC 1.1.1.3). Catalysed by homoserine dehydrogenase: FCL38_13105.
* L-Homoserine <=> L-Aspartate 4-semialdehyde. L-Homoserine + NADP+ <=> L-Aspartate 4-semialdehyde + NADPH + H+ (R01775, EC 1.1.1.3). Catalysed by homoserine dehydrogenase: FCL38_13105.

[Other genes on the map]
* FCL38_21650: pyridoxal-dependent decarboxylase, exosortase

[Modules complete in this genome]
* Lysine biosynthesis, succinyl-DAP pathway, aspartate => lysine (M00016)
